Organism: Gemmobacter megaterium. Proteins placed by automatic annotation (unreviewed entries).

Other members. Genes: SAMN05421774_103103 (A0A1N7N3Y8), SAMN05421774_1234 (A0A1N7QRG9)

Pathway: osmoregulated periplasmic glucan (OPG) biosynthesis (glycan metabolism) in Gemmobacter megaterium.
